EMBL GEMs Corynebacterium sphenisci DSM 44792: Citric Acid Cycle
Organism: Corynebacterium sphenisci DSM 44792
10 reactions and 9 genes.
The model file names no subsystems; reactions are grouped by the subsystem or pathway that their identifiers have in BiGG, VMH, KEGG or MetaCyc, so a group may be only a fragment of its pathway.

reaction | equation | compartment | EC | gene rule | PMID
AKGDb: Oxoglutarate dehydrogenase (dihydrolipoamide S-succinyltransferase) | CoA + S Succinyldihydrolipoamide → Succinyl-CoA + Dihydrolipoamide | cytosol | 2.3.1.61 | WP_075692299.1 | -
FUM: Fumarase | Fumarate + H2O ⇌ L-Malate | cytosol | 4.2.1.2 | WP_075692566.1 | -
MDH: Malate dehydrogenase | L-Malate + NAD+ ⇌ H+ + NADH + Oxaloacetate | cytosol | 1.1.1.37 | WP_075691473.1 | -
CS: Citrate synthase | Acetyl-CoA + H2O + Oxaloacetate → Citrate + CoA + H+ | cytosol | 2.3.3.3 | WP_075692820.1 | -
ACONT: Aconitase | Citrate ⇌ Isocitrate | cytosol | 4.2.1.3 | WP_075691995.1 | -
ICDHyr: Isocitrate dehydrogenase (NADP) | Isocitrate + NADP+ ⇌ 2-Oxoglutarate + CO2 + NADPH | cytosol | 1.1.1.42 | WP_075691321.1 | -
OXGDC: 2 oxoglutarate decarboxylase | 2-Oxoglutarate + H+ → CO2 + Succinic semialdehyde | cytosol | 4.1.1.71 | WP_075691604.1 | -
CITL: Citrate lyase | Citrate → Acetate + Oxaloacetate | cytosol | 4.1.3.6 | WP_075691361.1 | -
MDH2: Malate dehydrogenase (ubiquinone 8 as acceptor) | L-Malate + Ubiquinone-8 → Oxaloacetate + Ubiquinol-8 | cytosol | - | WP_075691823.1 | -
MDH3: Malate dehydrogenase (menaquinone 8 as acceptor) | L-Malate + Menaquinone 8 → Menaquinol 8 + Oxaloacetate | cytosol | - | WP_075691823.1 | -